KBase model GCF_000023725.1: Transport, Inner Membrane
Organism: Flavobacteriaceae bacterium 3519-10
5 reactions and 3 genes.
The model file names no subsystems; reactions are grouped by the subsystem or pathway that their identifiers have in BiGG, VMH, KEGG or MetaCyc, so a group may be only a fragment of its pathway.

1. Na+/glutamate symport (rxn05298_c0)
   L-Glutamate [extracellular space] + Na+ [extracellular space] <=> L-Glutamate [cytosol] + Na+ [cytosol]
   Genes: FIC_RS11155

2. D-glucuronate transport via proton symport, reversible (rxn05574_c0), EC 2.A.1.14.-
   H+ [extracellular space] + Glucuronate [extracellular space] <=> H+ [cytosol] + Glucuronate [cytosol]
   Genes: FIC_RS09310

3. D-galacturonate transport via proton symport, reversible (rxn05673_c0), EC 2.A.1.14.-
   H+ [extracellular space] + D-Galacturonate [extracellular space] <=> H+ [cytosol] + D-Galacturonate [cytosol]
   Genes: FIC_RS09310

4. manganese transport in via proton symport (rxn05618_c0), EC 2.A.55.-.-
   Mn2+ [extracellular space] + H+ [extracellular space] => Mn2+ [cytosol] + H+ [cytosol]
   Genes: FIC_RS08100

5. D-glucose transport via PEP:Pyr PTS (rxn05226_c0)
   D-Glucose [extracellular space] + Phosphoenolpyruvate [cytosol] => Pyruvate [cytosol] + D-glucose-6-phosphate [cytosol]

Genes: FIC_RS11155, FIC_RS09310, FIC_RS08100